# Predicted complex LIMK2-PPP1R14B
Organism: Homo sapiens
Complex Portal accession: CPX-10803

Components:
LIMK2 (LIM domain kinase 2, UniProt P53671)
PPP1R14B (Protein phosphatase 1 regulatory subunit 14B, UniProt Q96C90)

hu.MAP: huMAP3_13934.1
Evidence: machine learning method evidence used in automatic assertion (ECO:0008004)